A KEGG organism pathway
Organism: Oryx dammah (scimitar-horned oryx) (Eukaryotes > Animals > Mammals > Artiodactyla)
The steps and any description are KEGG's general ones. This genome's genes are matched to them by orthology.

Interactions and regulation (reference wiring, genes placed by orthology)
- Key: -> activation, -| inhibition, => induced expression, =| repressed expression, --- binding, -+- dissociation, ..> indirect effect, -/- lost interaction, ... state change.
- TNF -> TNFRSF1A
- TNFRSF1A -> NFKB1/RELA (indirect effect)
- NFKB1/RELA => IL6
- IL6 -> IL6R
- IL6R => SOCS3 (indirect effect)
- SOCS3 -| IRS1/IRS2
- IRS1/IRS2 -> PIK3CB group (PIK3CB, PIK3CA, PIK3CD, PIK3R2, PIK3R1, 120856226 [PIK3R1_2_3])
- PIK3CB group -> AKT2/AKT1/AKT3 (indirect effect)
- AKT2/AKT1/AKT3 -| GSK3A/GSK3B (phosphorylation)
- INS -> INSR
- INSR -> IRS1/IRS2
- LEP -> LEPR
- LEPR -> PRKAA2 group (PRKAA2, PRKAA1, PRKAB2, PRKAB1, PRKAG3, PRKAG2, 120858195 [PRKAG], 120861280 [PRKAG]) (indirect effect)
- D-Glucose -> MLX/MLXIP/MLXIPL
- MLX/MLXIP/MLXIPL => PKLR
- NR1H3 --- RXRA
- the complex of NR1H3 + RXRA => SREBF1
- ADIPOQ -> ADIPOR2/ADIPOR1
- ADIPOQ -> PPARA (indirect effect)
- ADIPOR2/ADIPOR1 -> PRKAA2 group (indirect effect)
- PPARA --- RXRA
- Fatty acid -> PPARA; CDC42; RAC1; TNF; ERN1; EIF2AK3 (indirect effect)
- Fatty acid -> FASLG
- TNF -> MAPK10/MAPK9/MAPK8 (indirect effect)
- MAPK10/MAPK9/MAPK8 -> ITCH (phosphorylation)
- ITCH -> CASP8 (indirect effect)
- CASP8 -> BID
- BID -> 120853102 [CYC] group (120853102 [CYC], 120868878 [CYC], 120869738 [CYC], 120879858 [CYC], 120881956 [CYC]) (indirect effect)
- 120853102 [CYC] group -> CASP3; CASP7 (indirect effect)
- RAC1 -> MAP3K11
- MAP3K11 -> MAPK10/MAPK9/MAPK8 (indirect effect)
- MAPK10/MAPK9/MAPK8 -> FOS/JUN
- CDC42 -> MAP3K11
- EIF2AK3 phosphorylates EIF2S1
- EIF2S1 -> ATF4
- ATF4 -> DDIT3
- DDIT3 -> BCL2L11
- BCL2L11 -> BAX
- ERN1 -> TRAF2; XBP1
- XBP1 => CEBPA
- TRAF2 -> MAP3K5; IKBKB
- MAP3K5 -> MAPK10/MAPK9/MAPK8
- IKBKB -> NFKB1/RELA
- NFKB1/RELA => IL1A/IL1B; TNF
- FASLG -> FAS
- FAS -> CASP8 (indirect effect)

Genes
- SDHA (120879266): succinate dehydrogenase [ubiquinone] flavoprotein subunit, mitochondrial [K00234; EC 1.3.5.1]
- SDHB (120854960): succinate dehydrogenase [ubiquinone] iron-sulfur subunit, mitochondrial isoform X1 [K00235; EC 1.3.5.1]
- SDHC (120855538): succinate dehydrogenase cytochrome b560 subunit, mitochondrial [K00236]
- 120854588: succinate dehydrogenase [ubiquinone] cytochrome b small subunit, mitochondrial-like [K00237]
- 120870161: succinate dehydrogenase [ubiquinone] cytochrome b small subunit, mitochondrial [K00237]
- SDHD (120876244): succinate dehydrogenase [ubiquinone] cytochrome b small subunit, mitochondrial isoform X1 [K00237]
- 120872874: cytochrome b-c1 complex subunit Rieske, mitochondrial [K00411; EC 7.1.1.8]
- CYTB (11452037): ubiquinol-cytochrome c reductase cytochrome b subunit [K00412]
- 120878741: ubiquinol-cytochrome c reductase cytochrome c1 subunit [K00413]
- 120868239: ubiquinol-cytochrome c reductase core subunit 1 [K00414]
- 120869321: cytochrome b-c1 complex subunit 6, mitochondrial-like [K00416]
- 120876728: cytochrome b-c1 complex subunit 7-like [K00417]
- 120878420: cytochrome b-c1 complex subunit 7-like [K00417]
- 120863672: ubiquinol-cytochrome c reductase subunit 8 [K00418]
- 120871228: ubiquinol-cytochrome c reductase subunit 9 [K00419]
- PIK3CB (120857849): phosphatidylinositol 4,5-bisphosphate 3-kinase catalytic subunit beta isoform [K00922; EC 2.7.1.153]
- PIK3CA (120871400): phosphatidylinositol 4,5-bisphosphate 3-kinase catalytic subunit alpha isoform [K00922; EC 2.7.1.153]
- PIK3CD (120880186): phosphatidylinositol 4,5-bisphosphate 3-kinase catalytic subunit delta isoform isoform X1 [K00922; EC 2.7.1.153]
- BAX (120872170): apoptosis regulator BAX isoform X1 [K02159]
- CASP3 (120865721): caspase-3 [K02187; EC 3.4.22.56]
- COX1 (11452040): cytochrome c oxidase subunit 1 [K02256; EC 7.1.1.9]
- COX2 (11452041): cytochrome c oxidase subunit 2 [K02261]
- COX3 (11452044): cytochrome c oxidase subunit 3 [K02262]
- 120873178: cytochrome c oxidase subunit 4 isoform 1, mitochondrial [K02263]
- 120875477: cytochrome c oxidase subunit 5a [K02264]
- 120883559: cytochrome c oxidase subunit 5B, mitochondrial [K02265]
- 120872601: cytochrome c oxidase subunit 6B1 [K02267]
- 120864707: cytochrome c oxidase subunit 6C-like [K02268]
- 120860416: cytochrome c oxidase subunit 7A2, mitochondrial [K02270]
- 120865713: cytochrome c oxidase subunit 7C, mitochondrial-like [K02272]
- 120866101: cytochrome c oxidase subunit 7C, mitochondrial-like [K02272]
- 120866505: cytochrome c oxidase subunit 7C, mitochondrial-like [K02272]
- 120871613: cytochrome c oxidase subunit 7C, mitochondrial-like [K02272]
- NFKB1 (120861869): nuclear factor NF-kappa-B p105 subunit isoform X1 [K02580]
- 120856226: phosphatidylinositol 3-kinase regulatory subunit gamma [K02649]
- PIK3R2 (120864210): phosphatidylinositol 3-kinase regulatory subunit beta isoform X1 [K02649]
- PIK3R1 (120879604): phosphatidylinositol 3-kinase regulatory subunit alpha isoform X1 [K02649]
- GSK3B (120871233): glycogen synthase kinase-3 beta isoform X1 [K03083; EC 2.7.11.26]
- TNF (120870534): tumor necrosis factor [K03156]
- TNFRSF1A (120858711): tumor necrosis factor receptor superfamily member 1A [K03158]
- TRAF2 (120852193): TNF receptor-associated factor 2 isoform X1 [K03173; EC 2.3.2.27]
- EIF2S1 (120852801): eukaryotic translation initiation factor 2 subunit 1 [K03237]
- NDUFS1 (120854582): NADH dehydrogenase (ubiquinone) Fe-S protein 1 [K03934; EC 7.1.1.2]
- NDUFS2 (120855544): NADH dehydrogenase (ubiquinone) Fe-S protein 2 [K03935; EC 7.1.1.2]
- NDUFS3 (120876964): NADH dehydrogenase (ubiquinone) Fe-S protein 3 [K03936; EC 7.1.1.2]
- NDUFS4 (120879301): NADH dehydrogenase (ubiquinone) Fe-S protein 4 [K03937]
- NDUFS5 (120856417): NADH dehydrogenase (ubiquinone) Fe-S protein 5 [K03938]
- NDUFS7 (120863701): NADH dehydrogenase (ubiquinone) Fe-S protein 7 [K03940; EC 7.1.1.2]
- NDUFS8 (120874792): NADH dehydrogenase (ubiquinone) Fe-S protein 8 [K03941; EC 7.1.1.2]
- NDUFV1 (120874786): NADH dehydrogenase (ubiquinone) flavoprotein 1 [K03942; EC 7.1.1.2]
- NDUFV2 (120881071): NADH dehydrogenase (ubiquinone) flavoprotein 2 [K03943; EC 7.1.1.2]
- NDUFV3 (120883165): NADH dehydrogenase (ubiquinone) flavoprotein 3 [K03944]
- 120869008: NADH dehydrogenase (ubiquinone) 1 alpha subcomplex subunit 1 [K03945]
- NDUFA1 (120881459): NADH dehydrogenase (ubiquinone) 1 alpha subcomplex subunit 1 [K03945]
- NDUFA2 (120863570): NADH dehydrogenase (ubiquinone) 1 alpha subcomplex subunit 2 [K03946]
- NDUFA5 (120877299): NADH dehydrogenase (ubiquinone) 1 alpha subcomplex subunit 5 [K03949]
- NDUFA6 (120857577): NADH dehydrogenase (ubiquinone) 1 alpha subcomplex subunit 6 [K03950]
- NDUFA7 (120863375): NADH dehydrogenase (ubiquinone) 1 alpha subcomplex subunit 7 [K03951]
- NDUFA8 (120851943): NADH dehydrogenase (ubiquinone) 1 alpha subcomplex subunit 8 [K03952]
- NDUFA9 (120857889): NADH dehydrogenase (ubiquinone) 1 alpha subcomplex subunit 9 [K03953]
- NDUFA10 (120856644): NADH dehydrogenase (ubiquinone) 1 alpha subcomplex subunit 10 [K03954]
- NDUFAB1 (120876132): NADH dehydrogenase (ubiquinone) 1 alpha/beta subcomplex 1, acyl-carrier protein [K03955]
- NDUFA11 (120864867): NADH dehydrogenase (ubiquinone) 1 alpha subcomplex subunit 11 [K03956]
- NDUFB1 (120874989): NADH dehydrogenase (ubiquinone) 1 beta subcomplex subunit 1 [K03957]
- 120875577: NADH dehydrogenase (ubiquinone) 1 beta subcomplex subunit 1 [K03957]
- NDUFB2 (120877658): NADH dehydrogenase (ubiquinone) 1 beta subcomplex subunit 2 [K03958]
- NDUFB3 (120854631): NADH dehydrogenase (ubiquinone) 1 beta subcomplex subunit 3 [K03959]
- NDUFB4 (120871175): NADH dehydrogenase (ubiquinone) 1 beta subcomplex subunit 4 [K03960]
- NDUFB5 (120871494): NADH dehydrogenase (ubiquinone) 1 beta subcomplex subunit 5 [K03961]
- NDUFB6 (120861502): NADH dehydrogenase (ubiquinone) 1 beta subcomplex subunit 6 [K03962]
- NDUFB7 (120864108): NADH dehydrogenase (ubiquinone) 1 beta subcomplex subunit 7 [K03963]
- NDUFB8 (120873671): NADH dehydrogenase (ubiquinone) 1 beta subcomplex subunit 8 [K03964]
- NDUFB9 (120878926): NADH dehydrogenase (ubiquinone) 1 beta subcomplex subunit 9 [K03965]
- NDUFB10 (120873174): NADH dehydrogenase (ubiquinone) 1 beta subcomplex subunit 10 [K03966]
- NDUFC1 (120870928): NADH dehydrogenase (ubiquinone) 1 subunit C1 [K03967]
- NDUFC2 (120874275): NADH dehydrogenase (ubiquinone) 1 subunit C2 [K03968]
- ATF4 (120857618): cyclic AMP-dependent transcription factor ATF-4 [K04374]
- FOS (120852702): proto-oncogene c-Fos [K04379]
- IL1A (120851458): interleukin-1 alpha [K04383]
- FASLG (120880243): tumor necrosis factor ligand superfamily member 6 [K04389]
- FAS (120873794): tumor necrosis factor receptor superfamily member 6 [K04390]
- RAC1 (120856144): ras-related C3 botulinum toxin substrate 1 [K04392]
- CDC42 (120855017): cell division control protein 42 homolog isoform X1 [K04393]
- CASP7 (120873906): caspase-7 isoform X1 [K04397; EC 3.4.22.60]
- CASP8 (120854621): caspase-8 isoform X1 [K04398; EC 3.4.22.61]
- MAP3K11 (120874631): mitogen-activated protein kinase kinase kinase 11 [K04419; EC 2.7.11.25]
- MAP3K5 (120863070): mitogen-activated protein kinase kinase kinase 5 [K04426; EC 2.7.11.25]
- MAPK10 (120861535): mitogen-activated protein kinase 10 isoform X1 [K04440; EC 2.7.11.24]
- MAPK9 (120864358): mitogen-activated protein kinase 9 isoform X1 [K04440; EC 2.7.11.24]
- MAPK8 (120865345): mitogen-activated protein kinase 8 isoform X1 [K04440; EC 2.7.11.24]
- MAPK12 (120857807): mitogen-activated protein kinase 12 [K04441; EC 2.7.11.24]
- MAPK11 (120857808): mitogen-activated protein kinase 11 isoform X1 [K04441; EC 2.7.11.24]
- MAPK13 (120870210): mitogen-activated protein kinase 13 isoform X1 [K04441; EC 2.7.11.24]
- MAPK14 (120870211): mitogen-activated protein kinase 14 isoform X1 [K04441; EC 2.7.11.24]
- JUN (120857086): transcription factor AP-1 [K04448]
- DDIT3 (120857494): DNA damage-inducible transcript 3 [K04452]
- AKT2 (120872394): RAC-beta serine/threonine-protein kinase isoform X1 [K04456; EC 2.7.11.1]
- AKT1 (120875130): RAC-alpha serine/threonine-protein kinase [K04456; EC 2.7.11.1]
- AKT3 (120880303): RAC-gamma serine/threonine-protein kinase isoform X1 [K04456; EC 2.7.11.1]
- IL1B (120851459): interleukin-1 beta [K04519]
- INS (120874170): insulin [K04526]
- INSR (120863920): insulin receptor isoform X1 [K04527; EC 2.7.10.1]
- SOCS3 (120866823): suppressor of cytokine signaling 3 [K04696]
- BID (120857832): BH3 interacting domain death agonist [K04726]
- RELA (120874649): transcription factor p65 [K04735]
- IL6R (120855765): interleukin-6 receptor subunit alpha [K05055]
- LEPR (120857031): leptin receptor isoform X1 [K05062]
- IL6 (120878073): interleukin-6 [K05405]
- LEP (120877318): leptin [K05424]
- ITCH (120868691): E3 ubiquitin-protein ligase Itchy homolog [K05632; EC 2.3.2.26]
- IRS2 (120883252): insulin receptor substrate 2 [K07187]
- SREBF1 (120867381): sterol regulatory element-binding protein 1 isoform X1 [K07197]
- PRKAA2 (120856086): 5'-AMP-activated protein kinase catalytic subunit alpha-2 isoform X1 [K07198; EC 2.7.11.31]
- PRKAA1 (120879416): 5'-AMP-activated protein kinase catalytic subunit alpha-1 isoform X1 [K07198; EC 2.7.11.31]
- PRKAB2 (120855986): 5'-AMP-activated protein kinase subunit beta-2 [K07199]
- PRKAB1 (120871110): 5'-AMP-activated protein kinase subunit beta-1 [K07199]
- PRKAG3 (120854364): 5'-AMP-activated protein kinase subunit gamma-3 isoform X1 [K07200]
- 120858195: 5'-AMP-activated protein kinase subunit gamma-1 [K07200]
- 120861280: 5'-AMP-activated protein kinase subunit gamma-1 [K07200]
- PRKAG2 (120877947): 5'-AMP-activated protein kinase subunit gamma-2 isoform X1 [K07200]
- IKBKB (120865846): inhibitor of nuclear factor kappa-B kinase subunit beta isoform X1 [K07209; EC 2.7.11.10]
- PPARA (120858467): peroxisome proliferator-activated receptor alpha [K07294]
- ADIPOQ (120872466): adiponectin isoform X1 [K07296]
- ADIPOR2 (120857843): adiponectin receptor protein 2 isoform X1 [K07297]
- ADIPOR1 (120880093): adiponectin receptor protein 1 isoform X1 [K07297]
- 120873945: cytochrome P450 2E1 [K07415; EC 1.14.14.-]
- RXRA (120852176): retinoic acid receptor RXR-alpha [K08524]
- PPARG (120868104): peroxisome proliferator-activated receptor gamma isoform X1 [K08530]
- NR1H3 (120876948): oxysterols receptor LXR-alpha isoform X1 [K08536]
- 120853102: cytochrome c [K08738]
- 120868878: cytochrome c-like [K08738]
- 120869738: cytochrome c [K08738]
- 120879858: cytochrome c-like [K08738]
- 120881956: cytochrome c-like [K08738]
- GSK3A (120872406): glycogen synthase kinase-3 alpha isoform X1 [K08822; EC 2.7.11.26]
- ERN1 (120866930): serine\/threonine-protein kinase\/endoribonuclease IRE1 [K08852; EC 2.7.11.1, 3.1.26.-]
- EIF2AK3 (120851473): eukaryotic translation initiation factor 2-alpha kinase 3 [K08860; EC 2.7.11.1]
- XBP1 (120871478): LOW QUALITY PROTEIN: X-box-binding protein 1 [K09027]
- CEBPA (120872642): CCAAT/enhancer binding protein (C/EBP), alpha [K09055]
- MLX (120867123): MAX-like protein X [K09113]
- MLXIP (120871033): MAX-like protein X [K09113]
- MLXIPL (120878504): MAX-like protein X [K09113]
- CXCL8 (120861430): interleukin-8 [K10030]
- 120876044: NADH dehydrogenase (ubiquinone) 1 beta subcomplex subunit 11 [K11351]
- NDUFB11 (120882068): NADH dehydrogenase (ubiquinone) 1 beta subcomplex subunit 11 [K11351]
- NDUFA12 (120858346): NADH dehydrogenase (ubiquinone) 1 alpha subcomplex subunit 12 [K11352]
- NDUFA13 (120864305): NADH dehydrogenase (ubiquinone) 1 alpha subcomplex subunit 13 [K11353]
- PKLR (120855736): pyruvate kinase PKLR [K12406; EC 2.7.1.40]
- TGFB1 (120872413): transforming growth factor beta-1 proprotein isoform X1 [K13375]
- IRS1 (120854447): insulin receptor substrate 1 [K16172]
- BCL2L11 (120883514): Bcl-2-like protein 11 [K16341]

This pathway is Non-alcoholic fatty liver disease - Oryx dammah (scimitar-horned oryx).
KEGG pathway oda04932
Class: Human Diseases > Endocrine and metabolic disease
